Organism: Carica papaya
Source: PlantRegMap
Method: promoter motif matches that lie in conserved elements or pass the FunTFBS conservation filter

Targets with a functional binding site (FunTFBS) (6):
evm.TU.contig_29749, evm.TU.supercontig_194.13, evm.TU.supercontig_26.113, evm.TU.supercontig_36.150, evm.TU.supercontig_55.166, evm.TU.supercontig_594.1

Targets with a motif in a conserved element (55):
evm.TU.supercontig_3.259, evm.TU.supercontig_5.349, evm.TU.supercontig_83.99, evm.TU.contig_29844, evm.TU.supercontig_5.358, evm.TU.supercontig_56.65, evm.TU.supercontig_403.3, evm.TU.supercontig_0.159, evm.TU.supercontig_130.51, evm.TU.supercontig_60.29, evm.TU.supercontig_42.114, evm.TU.supercontig_17.236, evm.TU.supercontig_754.4, evm.TU.supercontig_13.221, evm.TU.supercontig_167.6, evm.TU.supercontig_55.188, evm.TU.supercontig_44.87, evm.TU.supercontig_37.150, evm.TU.supercontig_15.21, evm.TU.supercontig_99.63, evm.TU.supercontig_954.4, evm.TU.supercontig_11.45, evm.TU.supercontig_1052.1, evm.TU.supercontig_182.1, evm.TU.supercontig_37.173,
evm.TU.supercontig_128.33, evm.TU.supercontig_6.321, evm.TU.supercontig_17.237, evm.TU.supercontig_207.6, evm.TU.supercontig_52.67, evm.TU.supercontig_27.100, evm.TU.supercontig_57.73, evm.TU.supercontig_200.10, evm.TU.supercontig_23.114, evm.TU.supercontig_114.53, evm.TU.supercontig_198.44, evm.TU.supercontig_64.155, evm.TU.supercontig_62.28, evm.TU.supercontig_132.76, evm.TU.supercontig_92.82, evm.TU.supercontig_6.34, evm.TU.supercontig_116.89, evm.TU.supercontig_3.269, evm.TU.supercontig_106.3, evm.TU.supercontig_16.47, evm.TU.supercontig_18.7, evm.TU.supercontig_17.64, evm.TU.supercontig_58.116, evm.TU.supercontig_1120.1, evm.TU.supercontig_55.138,
evm.TU.supercontig_37.56, evm.TU.supercontig_11.166, evm.TU.supercontig_755.2, evm.TU.supercontig_23.115, evm.TU.supercontig_1097.3

Regulon: evm.TU.supercontig_286.12 targets
